One subsystem of EMBL GEMs Haemophilus felis CCUG 31170, a genome-scale metabolic model of Haemophilus felis CCUG 31170: 3 reactions and 5 genes.
The model file names no subsystems; reactions are grouped by the subsystem or pathway that their identifiers have in BiGG, VMH, KEGG or MetaCyc, so a group may be only a fragment of its pathway.

- Ubiquinol-8 [cytosol] + Nitrate [periplasm] -> Ubiquinone-8 [cytosol] + H2O [periplasm] + Nitrite [periplasm]. Nitrate reductase (Ubiquinol-8), encoded by (WP_078239031.1 and WP_078239033.1 and WP_078239788.1) or (WP_078239027.1 and WP_078239029.1 and WP_078239031.1 and WP_078239033.1 and WP_078239788.1).
- Menaquinol 8 [cytosol] + Nitrate [periplasm] -> Menaquinone 8 [cytosol] + H2O [periplasm] + Nitrite [periplasm]. Nitrate reductase (Menaquinol-8) (periplasm) (EC 1.7.99.4), encoded by WP_078239031.1 and WP_078239033.1 and WP_078239788.1.
- H2O + O2 + Tyramine -> 4-Hydroxyphenylacetaldehyde + Hydrogen peroxide + Ammonium in the periplasm. Tyramine:oxygen oxidoreductase(deaminating)(flavin-containing) (periplasm) (EC 1.4.99.4), no gene assigned.

Genes: WP_078239031.1, WP_078239033.1, WP_078239788.1, WP_078239027.1, WP_078239029.1

Subsystem: Nitrogen metabolism